MapMan bin: External stimuli response > symbiont > solute transport > lipid transporter (STR)
Species: Oryza sativa ssp. japonica
Database: MapMan bin assignment (PLAZA 5.0)
Identifier: 26.10.4.1
Parent bin: External stimuli response > symbiont > solute transport

Genes assigned to this bin (1):
- LOC4346998 (ABC transporter G family member STR)
